Menaquinone biosynthesis in Varunaivibrio sulfuroxidans TC8

Genome GCF_029318635.1 (Alphaproteobacteria); 3 of 12 orthologous groups present.

- MenH, 2-succinyl-6-hydroxy-2,4-cyclohexadiene-1-carboxylate synthase (COG0596; EC 4.2.99.20): P3M64_RS02305 (WP_132938280.1, 239 aa), P3M64_RS02770 (WP_243644710.1, 268 aa), P3M64_RS10940 (WP_132939961.1, 262 aa), P3M64_RS11200 (WP_132938627.1, 338 aa), P3M64_RS13950 (WP_132939063.1, 302 aa)
  5-enolpyruvoyl-6-hydroxy-2-succinyl-cyclohex-3-ene-1-carboxylate = (1R,6R)-6-hydroxy-2-succinyl-cyclohexa-2,4-diene-1-carboxylate + pyruvate
- MenE/FadK, O-succinylbenzoic acid-CoA ligase (COG0318; EC 6.2.1.26): P3M64_RS04310 (WP_132939806.1, 563 aa), P3M64_RS05520 (WP_132938838.1, 551 aa), P3M64_RS12525 (WP_132938384.1, 505 aa)
  2-succinylbenzoate + ATP + CoA = 2-succinylbenzoyl-CoA + AMP + diphosphate
- FadM, 1,4-dihydroxy-2-naphthoyl-CoA hydrolase (COG0824; EC 3.1.2.28): P3M64_RS05355 (WP_243644755.1, 151 aa), P3M64_RS05480 (WP_132938842.1, 156 aa)
  1,4-dihydroxy-2-naphthoyl-CoA + H2O = 1,4-dihydroxy-2-naphthoate + CoA + H(+)
Not found in this genome: MenF (COG1169), MenD (COG1165), MenC (COG1441), MenB (COG0447), MenA (COG1575), MqnA (COG1427), Add (COG1816), MtnN (COG0775), MqnD (COG2107)
